Nutrient uptake > metal homeostasis > iron > regulation > signal transduction factor (PRI1)
Saccharum spontaneum, MapMan bin assignment (PLAZA 5.0)

Identifier: 25.4.2.1.2
Parent bin: Nutrient uptake > metal homeostasis > iron > regulation

Genes assigned to this bin (11):
Sspon.02G0006140-1A, Sspon.06G0011770-1T, Sspon.04G0029870-2C, Sspon.02G0006140-2C, Sspon.07G0006610-2B, Sspon.06G0011770-2B, Sspon.07G0006610-1A, Sspon.06G0011770-4D, Sspon.02G0006140-3D, Sspon.04G0029870-1B, Sspon.06G0011770-3C
